Fatty acid synthesis in Alloprevotella tannerae ATCC 51259
Subsystem of AGORA2 Alloprevotella tannerae ATCC 51259, a genome-scale metabolic model of Alloprevotella tannerae ATCC 51259, version 2.01. It holds 88 reactions and 10 genes.

1. fatty-acid--CoA ligase (tetradecanoate)
   ATP + Coenzyme A + tetradecanoate (n-C14:0) ⇌ AMP + Diphosphate + Tetradecanoyl-CoA (n-C14:0CoA)  (cytosol)
   Genes: g.2651.peg.4347 or g.2651.peg.1422 or g.2651.peg.3848 or g.2651.peg.3790
   MetaNetX MNXR99145

2. C160 Fatty Acid Activation, EC 6.2.1.3
   ATP + Coenzyme A + Hexadecanoate (n-C16:0) → AMP + Palmitoyl-CoA (n-C16:0CoA) + Diphosphate  (cytosol)
   Genes: g.2651.peg.3790 or g.2651.peg.1422 or g.2651.peg.3848 or g.2651.peg.4347

3. Fatty-Acid- Coenzyme A Ligase (Hexadecenoate)
   ATP + Coenzyme A + Hexadecenoate (n-C16:1) ⇌ AMP + Hexadecenoyl-CoA (n-C16:1CoA) + Diphosphate  (cytosol)
   Genes: g.2651.peg.4347 or g.2651.peg.1422 or g.2651.peg.3848 or g.2651.peg.3790
   MetaNetX MNXR99156

4. C180 Fatty Acid Activation, EC 6.2.1.3
   ATP + Coenzyme A + octadecanoate (n-C18:0) → AMP + Diphosphate + Stearoyl-CoA (n-C18:0CoA)  (cytosol)
   Genes: g.2651.peg.3790 or g.2651.peg.3848 or g.2651.peg.1422 or g.2651.peg.4347

5. C181 Fatty Acid Activation, EC 6.2.1.3
   ATP + Coenzyme A + octadecenoate (n-C18:1) → AMP + Octadecenoyl-CoA (n-C18:1CoA) + Diphosphate  (cytosol)
   Genes: g.2651.peg.3790 or g.2651.peg.4347 or g.2651.peg.1422 or g.2651.peg.3848

6. fatty-acid--CoA ligase (ANTEISO15), EC 6.2.1.3
   ATP + Coenzyme A + Fatty acid (Anteiso-C15:0) ⇌ fa4coa,Anteiso-C15:0 CoA Anteisopentadecanoyl-CoA + AMP + Diphosphate  (cytosol)
   Genes: g.2651.peg.1422 or g.2651.peg.3848 or g.2651.peg.4347 or g.2651.peg.3790
   MetaNetX MNXR27602

7. fatty-acid--CoA ligase (ANTEISO17), EC 6.2.1.3
   ATP + Coenzyme A + Fatty acid (Anteiso-C17:0) ⇌ fa12coa,Anteiso-C17:0 CoA Anteisoheptadecanoyl-CoA + AMP + Diphosphate  (cytosol)
   Genes: g.2651.peg.3848 or g.2651.peg.1422 or g.2651.peg.4347 or g.2651.peg.3790
   MetaNetX MNXR27605

8. fatty-acid--CoA ligase (ISO14), EC 6.2.1.3
   ATP + Coenzyme A + Fatty acid (Iso-C14:0) ⇌ AMP + fa1coa,Iso-C14:0 CoA Isotetradecanoyl-CoA + Diphosphate  (cytosol)
   Genes: g.2651.peg.4347 or g.2651.peg.3848 or g.2651.peg.1422 or g.2651.peg.3790
   MetaNetX MNXR27601

9. fatty-acid--CoA ligase (ISO15), EC 6.2.1.3
   ATP + Coenzyme A + Fatty acid (Iso-C15:0) ⇌ AMP + fa3coa,Iso-C15:0 CoA Isopentadecanoyl-CoA + Diphosphate  (cytosol)
   Genes: g.2651.peg.4347 or g.2651.peg.3848 or g.2651.peg.1422 or g.2651.peg.3790
   MetaNetX MNXR27603

10. fatty-acid--CoA ligase (ISO16), EC 6.2.1.3
   ATP + Coenzyme A + Fatty acid (iso-C16:0) ⇌ AMP + fa6coa,Iso-C16:0 CoA Isohexadecanoyl-CoA + Diphosphate  (cytosol)
   Genes: g.2651.peg.3790 or g.2651.peg.4347 or g.2651.peg.1422 or g.2651.peg.3848
   MetaNetX MNXR27604

11. fatty-acid--CoA ligase (ISO17), EC 6.2.1.3
   ATP + Coenzyme A + Fatty acid (Iso-C17:0) ⇌ AMP + fa11coa, Iso-C17:0 CoA Isoheptadecanoyl-CoA + Diphosphate  (cytosol)
   Genes: g.2651.peg.3790 or g.2651.peg.4347 or g.2651.peg.3848 or g.2651.peg.1422
   MetaNetX MNXR27606

12. 10-methyl-3-hydroxy-dodecanoyl-ACP hydro-lyase, EC 4.2.1.59
   10-methyl-3-hydroxy-dodecanoyl-ACP → 10-methyl-trans-dodec-2-enoyl-ACP + Water  (cytosol)
   MetaNetX MNXR27647

13. 10-methyl-trans-dodec-2-enoyl-ACPNAD+ oxidoreductase (A-specific), EC 1.3.1.9
   10-methyl-trans-dodec-2-enoyl-ACP + proton + Nicotinamide adenine dinucleotide - reduced → 10-methyl-dodecanoyl-ACP + Nicotinamide adenine dinucleotide  (cytosol)
   MetaNetX MNXR27710

14. 10-methyl-dodecanoyl-ACPmalonyl-[acyl-carrier-protein] C-acyltransferase (decarboxylating), EC 2.3.1.41
   10-methyl-dodecanoyl-ACP + proton + Malonyl-[acyl-carrier protein] → 12-methyl-3-oxo-tetra-decanoyl-ACP + acyl carrier protein + Carbon dioxide  (cytosol)
   Genes: (g.2651.peg.2656 or g.2651.peg.433) and (g.2651.peg.2306 or g.2651.peg.4135)
   MetaNetX MNXR47558

15. 12-methyl-3-oxo-tetra-decanoyl-ACPNADP+ oxidoreductase, EC 1.1.1.100
   12-methyl-3-oxo-tetra-decanoyl-ACP + proton + Nicotinamide adenine dinucleotide phosphate - reduced ⇌ 12-methyl-3-hydroxy-tetra-decanoyl-ACP + Nicotinamide adenine dinucleotide phosphate  (cytosol)
   Genes: g.2651.peg.4769 or g.2651.peg.2731
   MetaNetX MNXR27650

16. 12-methyl-3-hydroxy-tetra-decanoyl-ACP hydro-lyase, EC 4.2.1.59
   12-methyl-3-hydroxy-tetra-decanoyl-ACP → 12-methyl-trans-tetra-dec-2-enoyl-ACP + Water  (cytosol)
   MetaNetX MNXR27651

17. 12-methyl-trans-tetra-dec-2-enoyl-ACPNAD+ oxidoreductase (A-specific), EC 1.3.1.9
   12-methyl-trans-tetra-dec-2-enoyl-ACP + proton + Nicotinamide adenine dinucleotide - reduced → 12-methyl-tetra-decanoyl-ACP + Nicotinamide adenine dinucleotide  (cytosol)
   MetaNetX MNXR27711

18. 12-methyl-tetra-decanoyl-ACPmalonyl-[acyl-carrier-protein] C-acyltransferase (decarboxylating), EC 2.3.1.41
   12-methyl-tetra-decanoyl-ACP + proton + Malonyl-[acyl-carrier protein] → 14-methyl-3-oxo-hexa-decanoyl-ACP + acyl carrier protein + Carbon dioxide  (cytosol)
   Genes: (g.2651.peg.433 or g.2651.peg.2656) and (g.2651.peg.4135 or g.2651.peg.2306)
   MetaNetX MNXR47559

19. 14-methyl-3-oxo-hexa-decanoyl-ACPNADP+ oxidoreductase, EC 1.1.1.100
   14-methyl-3-oxo-hexa-decanoyl-ACP + proton + Nicotinamide adenine dinucleotide phosphate - reduced ⇌ 14-methyl-3-hydroxy-hexa-decanoyl-ACP + Nicotinamide adenine dinucleotide phosphate  (cytosol)
   Genes: g.2651.peg.4769 or g.2651.peg.2731
   MetaNetX MNXR27654

20. 14-methyl-3-hydroxy-hexa-decanoyl-ACP hydro-lyase, EC 4.2.1.59
   14-methyl-3-hydroxy-hexa-decanoyl-ACP → 14-methyl-trans-hexa-dec-2-enoyl-ACP + Water  (cytosol)
   MetaNetX MNXR27655

21. 14-methyl-trans-hexa-dec-2-enoyl-ACPNAD+ oxidoreductase (A-specific), EC 1.3.1.9
   14-methyl-trans-hexa-dec-2-enoyl-ACP + proton + Nicotinamide adenine dinucleotide - reduced → 14-methyl-hexa-decanoyl-ACP + Nicotinamide adenine dinucleotide  (cytosol)
   MetaNetX MNXR27712

22. Fatty-acyl-ACP synthase (n-C14:0ACP), reversed
   acyl carrier protein + Carbon dioxide + Water + Myristoyl-ACP (n-C14:0ACP) + 2 Nicotinamide adenine dinucleotide phosphate → Dodecanoyl-ACP (n-C12:0ACP) + 3 proton + Malonyl-[acyl-carrier protein] + 2 Nicotinamide adenine dinucleotide phosphate - reduced  (cytosol)
   MetaNetX MNXR55397

23. 3-oxoacyl-[acyl-carrier-protein] synthase (n-C14:0), EC 2.3.1.41
   Dodecanoyl-ACP (n-C12:0ACP) + proton + Malonyl-[acyl-carrier protein] → 3-Oxotetradecanoyl-[acyl-carrier protein] + acyl carrier protein + Carbon dioxide  (cytosol)
   Genes: (g.2651.peg.2656 or g.2651.peg.433) and (g.2651.peg.2306 or g.2651.peg.4135)
   MetaNetX MNXR81382

24. 3-oxoacyl-[acyl-carrier-protein] reductase (n-C14:0), EC 1.1.1.100
   3-Oxotetradecanoyl-[acyl-carrier protein] + proton + Nicotinamide adenine dinucleotide phosphate - reduced ⇌ (R)-3-Hydroxytetradecanoyl-[acyl-carrier protein] + Nicotinamide adenine dinucleotide phosphate  (cytosol)
   Genes: g.2651.peg.4769 or g.2651.peg.2731
   MetaNetX MNXR68185

25. 3-oxoacyl-[acyl-carrier-protein] synthase (n-C10:0), EC 2.3.1.41
   proton + Malonyl-[acyl-carrier protein] + Octanoyl-ACP (n-C8:0ACP) → 3-Oxodecanoyl-[acyl-carrier protein] + acyl carrier protein + Carbon dioxide  (cytosol)
   Genes: (g.2651.peg.2656 or g.2651.peg.433) and (g.2651.peg.4135 or g.2651.peg.2306)
   MetaNetX MNXR81380

26. 3-oxoacyl-[acyl-carrier-protein] reductase (n-C10:0), EC 1.1.1.100
   3-Oxodecanoyl-[acyl-carrier protein] + proton + Nicotinamide adenine dinucleotide phosphate - reduced ⇌ (R)-3-Hydroxydecanoyl-[acyl-carrier protein] + Nicotinamide adenine dinucleotide phosphate  (cytosol)
   Genes: g.2651.peg.2731 or g.2651.peg.4769
   MetaNetX MNXR68183

27. 10-methyl-undecanoyl-ACPmalonyl-[acyl-carrier-protein] C-acyltransferase (decarboxylating), EC 2.3.1.41
   10-methyl-undecanoyl-ACP + proton + Malonyl-[acyl-carrier protein] → 12-methyl-3-oxo-tridecanoyl-ACP + acyl carrier protein + Carbon dioxide  (cytosol)
   Genes: (g.2651.peg.4135 or g.2651.peg.2306) and (g.2651.peg.433 or g.2651.peg.2656)
   MetaNetX MNXR47572

28. 12-methyl-3-oxo-tridecanoyl-ACPNADP+ oxidoreductase, EC 1.1.1.100
   12-methyl-3-oxo-tridecanoyl-ACP + proton + Nicotinamide adenine dinucleotide phosphate - reduced ⇌ 12-methyl-3-hydroxy-tridecanoyl-ACP + Nicotinamide adenine dinucleotide phosphate  (cytosol)
   Genes: g.2651.peg.4769 or g.2651.peg.2731
   MetaNetX MNXR27700

29. 11-methyl-dodecanoyl-ACPmalonyl-[acyl-carrier-protein] C-acyltransferase (decarboxylating), EC 2.3.1.41
   11-methyl-dodecanoyl-ACP + proton + Malonyl-[acyl-carrier protein] → 13-methyl-3-oxo-tetra-decanoyl-ACP + acyl carrier protein + Carbon dioxide  (cytosol)
   Genes: (g.2651.peg.433 or g.2651.peg.2656) and (g.2651.peg.2306 or g.2651.peg.4135)
   MetaNetX MNXR47565

30. 13-methyl-3-oxo-tetra-decanoyl-ACPNADP+ oxidoreductase, EC 1.1.1.100
   13-methyl-3-oxo-tetra-decanoyl-ACP + proton + Nicotinamide adenine dinucleotide phosphate - reduced ⇌ 13-methyl-3-hydroxy-tetra-decanoyl-ACP + Nicotinamide adenine dinucleotide phosphate  (cytosol)
   Genes: g.2651.peg.2731 or g.2651.peg.4769
   MetaNetX MNXR27675

31. 13-methyl-3-hydroxy-tetra-decanoyl-ACP hydro-lyase, EC 4.2.1.59
   13-methyl-3-hydroxy-tetra-decanoyl-ACP → 13-methyl-trans-tetra-dec-2-enoyl-ACP + Water  (cytosol)
   MetaNetX MNXR27676

32. 13-methyl-trans-tetra-dec-2-enoyl-ACPNAD+ oxidoreductase (A-specific), EC 1.3.1.9
   13-methyl-trans-tetra-dec-2-enoyl-ACP + proton + Nicotinamide adenine dinucleotide - reduced → 13-methyl-tetra-decanoyl-ACP + Nicotinamide adenine dinucleotide  (cytosol)
   MetaNetX MNXR27717

33. 13-methyl-tetra-decanoyl-ACPmalonyl-[acyl-carrier-protein] C-acyltransferase (decarboxylating), EC 2.3.1.41
   13-methyl-tetra-decanoyl-ACP + proton + Malonyl-[acyl-carrier protein] → 15-methyl-3-oxo-hexa-decanoyl-ACP + acyl carrier protein + Carbon dioxide  (cytosol)
   Genes: (g.2651.peg.2656 or g.2651.peg.433) and (g.2651.peg.2306 or g.2651.peg.4135)
   MetaNetX MNXR47566

34. 15-methyl-3-oxo-hexa-decanoyl-ACPNADP+ oxidoreductase, EC 1.1.1.100
   15-methyl-3-oxo-hexa-decanoyl-ACP + proton + Nicotinamide adenine dinucleotide phosphate - reduced ⇌ 15-methyl-3-hydroxy-hexa-decanoyl-ACP + Nicotinamide adenine dinucleotide phosphate  (cytosol)
   Genes: g.2651.peg.4769 or g.2651.peg.2731
   MetaNetX MNXR27679

35. 15-methyl-3-hydroxy-hexa-decanoyl-ACP hydro-lyase, EC 4.2.1.59
   15-methyl-3-hydroxy-hexa-decanoyl-ACP → 15-methyl-trans-hexa-dec-2-enoyl-ACP + Water  (cytosol)
   MetaNetX MNXR27680

36. 15-methyl-trans-hexa-dec-2-enoyl-ACPNAD+ oxidoreductase (A-specific), EC 1.3.1.9
   15-methyl-trans-hexa-dec-2-enoyl-ACP + proton + Nicotinamide adenine dinucleotide - reduced → 15-methyl-hexa-decanoyl-ACP + Nicotinamide adenine dinucleotide  (cytosol)
   MetaNetX MNXR27718

37. 3-oxoacyl-[acyl-carrier-protein] synthase (n-C12:0), EC 2.3.1.41
   Decanoyl-ACP (n-C10:0ACP) + proton + Malonyl-[acyl-carrier protein] → 3-Oxododecanoyl-[acyl-carrier protein] + acyl carrier protein + Carbon dioxide  (cytosol)
   Genes: (g.2651.peg.2306 or g.2651.peg.4135) and (g.2651.peg.433 or g.2651.peg.2656)
   MetaNetX MNXR81381

38. 3-oxoacyl-[acyl-carrier-protein] reductase (n-C12:0), EC 1.1.1.100
   3-Oxododecanoyl-[acyl-carrier protein] + proton + Nicotinamide adenine dinucleotide phosphate - reduced ⇌ (R)-3-Hydroxydodecanoyl-[acyl-carrier protein] + Nicotinamide adenine dinucleotide phosphate  (cytosol)
   Genes: g.2651.peg.4769 or g.2651.peg.2731
   MetaNetX MNXR68184

39. 12-methyl-tridecanoyl-ACPmalonyl-[acyl-carrier-protein] C-acyltransferase (decarboxylating), EC 2.3.1.41
   12-methyl-tridecanoyl-ACP + proton + Malonyl-[acyl-carrier protein] → 14-methyl-3-oxo-pentadecanoyl-ACP + acyl carrier protein + Carbon dioxide  (cytosol)
   Genes: (g.2651.peg.433 or g.2651.peg.2656) and (g.2651.peg.2306 or g.2651.peg.4135)
   MetaNetX MNXR47573

40. 14-methyl-3-oxo-pentadecanoyl-ACPNADP+ oxidoreductase, EC 1.1.1.100
   14-methyl-3-oxo-pentadecanoyl-ACP + proton + Nicotinamide adenine dinucleotide phosphate - reduced ⇌ 14-methyl-3-hydroxy-pentadecanoyl-ACP + Nicotinamide adenine dinucleotide phosphate  (cytosol)
   Genes: g.2651.peg.2731 or g.2651.peg.4769
   MetaNetX MNXR27704

41. 3-oxoacyl-[acyl-carrier-protein] synthase (n-C16:0), EC 2.3.1.41
   proton + Malonyl-[acyl-carrier protein] + Myristoyl-ACP (n-C14:0ACP) → 3-Oxohexadecanoyl-[acyl-carrier protein] + acyl carrier protein + Carbon dioxide  (cytosol)
   Genes: (g.2651.peg.4135 or g.2651.peg.2306) and (g.2651.peg.2656 or g.2651.peg.433)
   MetaNetX MNXR81383

42. 3-oxoacyl-[acyl-carrier-protein] reductase (n-C16:0), EC 1.1.1.100
   3-Oxohexadecanoyl-[acyl-carrier protein] + proton + Nicotinamide adenine dinucleotide phosphate - reduced ⇌ R-3-hydroxypalmitoyl-[acyl-carrier protein] + Nicotinamide adenine dinucleotide phosphate  (cytosol)
   Genes: g.2651.peg.2731 or g.2651.peg.4769
   MetaNetX MNXR68186

43. 3-oxoacyl-[acyl-carrier-protein] synthase (n-C18:0), EC 2.3.1.41
   proton + Malonyl-[acyl-carrier protein] + Palmitoyl-ACP (n-C16:0ACP) → 3-Oxooctadecanoyl-[acyl-carrier protein] + acyl carrier protein + Carbon dioxide  (cytosol)
   Genes: (g.2651.peg.433 or g.2651.peg.2656) and (g.2651.peg.2306 or g.2651.peg.4135)
   MetaNetX MNXR79893

44. 3-oxoacyl-[acyl-carrier-protein] reductase (n-C18:0), EC 1.1.1.100
   3-Oxooctadecanoyl-[acyl-carrier protein] + proton + Nicotinamide adenine dinucleotide phosphate - reduced ⇌ (R)-3-Hydroxyoctadecanoyl-[acyl-carrier protein] + Nicotinamide adenine dinucleotide phosphate  (cytosol)
   Genes: g.2651.peg.2731 or g.2651.peg.4769
   MetaNetX MNXR27735

45. 2-methylpropionyl-ACPmalonyl-[acyl-carrier-protein] C-acyltransferase (decarboxylating), EC 2.3.1.41
   2-methylpropionyl-ACP,isobutyryl-ACP + proton + Malonyl-[acyl-carrier protein] → 4-methyl-3-oxo-pentanoyl-ACP + acyl carrier protein + Carbon dioxide  (cytosol)
   Genes: (g.2651.peg.433 or g.2651.peg.2656) and (g.2651.peg.2306 or g.2651.peg.4135)
   MetaNetX MNXR47568

46. 4-methyl-3-oxo-pentanoyl-ACPNADP+ oxidoreductase, EC 1.1.1.100
   4-methyl-3-oxo-pentanoyl-ACP + proton + Nicotinamide adenine dinucleotide phosphate - reduced ⇌ 4-methyl-3-hydroxy-pentanoyl-ACP + Nicotinamide adenine dinucleotide phosphate  (cytosol)
   Genes: g.2651.peg.4769 or g.2651.peg.2731
   MetaNetX MNXR27684

47. 3-methylbutanoyl-ACPmalonyl-[acyl-carrier-protein] C-acyltransferase (decarboxylating), EC 2.3.1.41
   3-methylbutanoyl-ACP,isovaleryl-ACP + proton + Malonyl-[acyl-carrier protein] → 5-methyl-3-oxo-hexanoyl-ACP + acyl carrier protein + Carbon dioxide  (cytosol)
   Genes: (g.2651.peg.433 or g.2651.peg.2656) and (g.2651.peg.2306 or g.2651.peg.4135)
   MetaNetX MNXR47561

48. 5-methyl-3-oxo-hexanoyl-ACPNADP+ oxidoreductase, EC 1.1.1.100
   5-methyl-3-oxo-hexanoyl-ACP + proton + Nicotinamide adenine dinucleotide phosphate - reduced ⇌ 5-methyl-3-hydroxy-hexanoyl-ACP + Nicotinamide adenine dinucleotide phosphate  (cytosol)
   Genes: g.2651.peg.4769 or g.2651.peg.2731
   MetaNetX MNXR27659

49. 5-methyl-3-hydroxy-hexanoyl-ACP hydro-lyase, EC 4.2.1.59
   5-methyl-3-hydroxy-hexanoyl-ACP → 5-methyl-trans-hex-2-enoyl-ACP + Water  (cytosol)
   MetaNetX MNXR27660

50. 5-methyl-trans-hex-2-enoyl-ACPNAD+ oxidoreductase (A-specific), EC 1.3.1.9
   5-methyl-trans-hex-2-enoyl-ACP + proton + Nicotinamide adenine dinucleotide - reduced → 5-methyl-hexanoyl-ACP + Nicotinamide adenine dinucleotide  (cytosol)
   MetaNetX MNXR27713

51. 5-methyl-hexanoyl-ACPmalonyl-[acyl-carrier-protein] C-acyltransferase (decarboxylating), EC 2.3.1.41
   5-methyl-hexanoyl-ACP + proton + Malonyl-[acyl-carrier protein] → 7-methyl-3-oxo-octanoyl-ACP + acyl carrier protein + Carbon dioxide  (cytosol)
   Genes: (g.2651.peg.2306 or g.2651.peg.4135) and (g.2651.peg.2656 or g.2651.peg.433)
   MetaNetX MNXR47562

52. 7-methyl-3-oxo-octanoyl-ACPNADP+ oxidoreductase, EC 1.1.1.100
   7-methyl-3-oxo-octanoyl-ACP + proton + Nicotinamide adenine dinucleotide phosphate - reduced ⇌ 7-methyl-3-hydroxy-octanoyl-ACP + Nicotinamide adenine dinucleotide phosphate  (cytosol)
   Genes: g.2651.peg.4769 or g.2651.peg.2731
   MetaNetX MNXR27663

53. 7-methyl-3-hydroxy-octanoyl-ACP hydro-lyase, EC 4.2.1.59
   7-methyl-3-hydroxy-octanoyl-ACP → 7-methyl-trans-oct-2-enoyl-ACP + Water  (cytosol)
   MetaNetX MNXR27664

54. 7-methyl-trans-oct-2-enoyl-ACPNAD+ oxidoreductase (A-specific), EC 1.3.1.9
   7-methyl-trans-oct-2-enoyl-ACP + proton + Nicotinamide adenine dinucleotide - reduced → 7-methyl-octanoyl-ACP + Nicotinamide adenine dinucleotide  (cytosol)
   MetaNetX MNXR27714

55. 7-methyl-octanoyl-ACPmalonyl-[acyl-carrier-protein] C-acyltransferase (decarboxylating), EC 2.3.1.41
   7-methyl-octanoyl-ACP + proton + Malonyl-[acyl-carrier protein] → 9-methyl-3-oxo-decanoyl-ACP + acyl carrier protein + Carbon dioxide  (cytosol)
   Genes: (g.2651.peg.2306 or g.2651.peg.4135) and (g.2651.peg.2656 or g.2651.peg.433)
   MetaNetX MNXR47563

56. 9-methyl-3-oxo-decanoyl-ACPNADP+ oxidoreductase, EC 1.1.1.100
   9-methyl-3-oxo-decanoyl-ACP + proton + Nicotinamide adenine dinucleotide phosphate - reduced ⇌ 9-methyl-3-hydroxy-decanoyl-ACP + Nicotinamide adenine dinucleotide phosphate  (cytosol)
   Genes: g.2651.peg.2731 or g.2651.peg.4769
   MetaNetX MNXR27667

57. 9-methyl-3-hydroxy-decanoyl-ACP hydro-lyase, EC 4.2.1.59
   9-methyl-3-hydroxy-decanoyl-ACP → 9-methyl-trans-dec-2-enoyl-ACP + Water  (cytosol)
   MetaNetX MNXR27668

58. 9-methyl-trans-dec-2-enoyl-ACPNAD+ oxidoreductase (A-specific), EC 1.3.1.9
   9-methyl-trans-dec-2-enoyl-ACP + proton + Nicotinamide adenine dinucleotide - reduced → 9-methyl-decanoyl-ACP + Nicotinamide adenine dinucleotide  (cytosol)
   MetaNetX MNXR27715

59. 9-methyl-decanoyl-ACPmalonyl-[acyl-carrier-protein] C-acyltransferase (decarboxylating), EC 2.3.1.41
   9-methyl-decanoyl-ACP + proton + Malonyl-[acyl-carrier protein] → 11-methyl-3-oxo-dodecanoyl-ACP + acyl carrier protein + Carbon dioxide  (cytosol)
   Genes: (g.2651.peg.4135 or g.2651.peg.2306) and (g.2651.peg.433 or g.2651.peg.2656)
   MetaNetX MNXR47564

60. 11-methyl-3-oxo-dodecanoyl-ACPNADP+ oxidoreductase, EC 1.1.1.100
   11-methyl-3-oxo-dodecanoyl-ACP + proton + Nicotinamide adenine dinucleotide phosphate - reduced ⇌ 11-methyl-3-hydroxy-dodecanoyl-ACP + Nicotinamide adenine dinucleotide phosphate  (cytosol)
   Genes: g.2651.peg.2731 or g.2651.peg.4769
   MetaNetX MNXR27671

61. 11-methyl-3-hydroxy-dodecanoyl-ACP hydro-lyase, EC 4.2.1.59
   11-methyl-3-hydroxy-dodecanoyl-ACP → 11-methyl-trans-dodec-2-enoyl-ACP + Water  (cytosol)
   MetaNetX MNXR27672

62. 11-methyl-trans-dodec-2-enoyl-ACPNAD+ oxidoreductase (A-specific), EC 1.3.1.9
   11-methyl-trans-dodec-2-enoyl-ACP + proton + Nicotinamide adenine dinucleotide - reduced → 11-methyl-dodecanoyl-ACP + Nicotinamide adenine dinucleotide  (cytosol)
   MetaNetX MNXR27716

63. 4-methyl-3-oxo-hexanoyl-ACPmalonyl-[acyl-carrier-protein] C-acyltransferase (decarboxylating), EC 2.3.1.41
   2-methylbutanoyl-ACP,2-methylbutyryl-ACP + proton + Malonyl-[acyl-carrier protein] → 4-methyl-3-oxo-hexanoyl-ACP + acyl carrier protein + Carbon dioxide  (cytosol)
   Genes: (g.2651.peg.4135 or g.2651.peg.2306) and (g.2651.peg.433 or g.2651.peg.2656)
   MetaNetX MNXR47554

64. 4-methyl-3-oxo-hexanoyl-ACPNADP+ oxidoreductase, EC 1.1.1.100
   4-methyl-3-oxo-hexanoyl-ACP + proton + Nicotinamide adenine dinucleotide phosphate - reduced ⇌ 4-methyl-3-hydroxy-hexanoyl-ACP + Nicotinamide adenine dinucleotide phosphate  (cytosol)
   Genes: g.2651.peg.2731 or g.2651.peg.4769
   MetaNetX MNXR27634

65. 4-methyl-3-hydroxy-hexanoyl-ACP hydro-lyase, EC 4.2.1.59
   4-methyl-3-hydroxy-hexanoyl-ACP → 4-methyl-trans-hex-2-enoyl-ACP + Water  (cytosol)
   MetaNetX MNXR27635

66. 4-methyl-trans-hex-2-enoyl-ACPNAD+ oxidoreductase (A-specific), EC 1.3.1.9
   4-methyl-trans-hex-2-enoyl-ACP + proton + Nicotinamide adenine dinucleotide - reduced → 4-methyl-hexanoyl-ACP + Nicotinamide adenine dinucleotide  (cytosol)
   MetaNetX MNXR27707

67. 4-methyl-hexanoyl-ACPmalonyl-[acyl-carrier-protein] C-acyltransferase (decarboxylating), EC 2.3.1.41
   4-methyl-hexanoyl-ACP + proton + Malonyl-[acyl-carrier protein] → 6-methyl-3-oxo-octanoyl-ACP + acyl carrier protein + Carbon dioxide  (cytosol)
   Genes: (g.2651.peg.433 or g.2651.peg.2656) and (g.2651.peg.2306 or g.2651.peg.4135)
   MetaNetX MNXR47555

68. 6-methyl-3-oxo-octanoyl-ACPNADP+ oxidoreductase, EC 1.1.1.100
   6-methyl-3-oxo-octanoyl-ACP + proton + Nicotinamide adenine dinucleotide phosphate - reduced ⇌ 6-methyl-3-hydroxy-octanoyl-ACP + Nicotinamide adenine dinucleotide phosphate  (cytosol)
   Genes: g.2651.peg.4769 or g.2651.peg.2731
   MetaNetX MNXR27638

69. 6-methyl-3-hydroxy-octanoyl-ACP hydro-lyase, EC 4.2.1.59
   6-methyl-3-hydroxy-octanoyl-ACP → 6-methyl-trans-oct-2-enoyl-ACP + Water  (cytosol)
   MetaNetX MNXR27639

70. 6-methyl-trans-oct-2-enoyl-ACPNAD+ oxidoreductase (A-specific), EC 1.3.1.9
   6-methyl-trans-oct-2-enoyl-ACP + proton + Nicotinamide adenine dinucleotide - reduced → 6-methyl-octanoyl-ACP + Nicotinamide adenine dinucleotide  (cytosol)
   MetaNetX MNXR27708

71. 6-methyl-octanoyl-ACPmalonyl-[acyl-carrier-protein] C-acyltransferase (decarboxylating), EC 2.3.1.41
   6-methyl-octanoyl-ACP + proton + Malonyl-[acyl-carrier protein] → 8-methyl-3-oxo-decanoyl-ACP + acyl carrier protein + Carbon dioxide  (cytosol)
   Genes: (g.2651.peg.4135 or g.2651.peg.2306) and (g.2651.peg.433 or g.2651.peg.2656)
   MetaNetX MNXR47556

72. 8-methyl-3-oxo-decanoyl-ACPNADP+ oxidoreductase, EC 1.1.1.100
   8-methyl-3-oxo-decanoyl-ACP + proton + Nicotinamide adenine dinucleotide phosphate - reduced ⇌ 8-methyl-3-hydroxy-decanoyl-ACP + Nicotinamide adenine dinucleotide phosphate  (cytosol)
   Genes: g.2651.peg.4769 or g.2651.peg.2731
   MetaNetX MNXR27642

73. 8-methyl-3-hydroxy-decanoyl-ACP hydro-lyase, EC 4.2.1.59
   8-methyl-3-hydroxy-decanoyl-ACP → 8-methyl-trans-dec-2-enoyl-ACP + Water  (cytosol)
   MetaNetX MNXR27643

74. 8-methyl-trans-dec-2-enoyl-ACPNAD+ oxidoreductase (A-specific), EC 1.3.1.9
   8-methyl-trans-dec-2-enoyl-ACP + proton + Nicotinamide adenine dinucleotide - reduced → 8-methyl-decanoyl-ACP + Nicotinamide adenine dinucleotide  (cytosol)
   MetaNetX MNXR27709

75. 8-methyl-decanoyl-ACPmalonyl-[acyl-carrier-protein] C-acyltransferase (decarboxylating), EC 2.3.1.41
   8-methyl-decanoyl-ACP + proton + Malonyl-[acyl-carrier protein] → 10-methyl-3-oxo-dodecanoyl-ACP + acyl carrier protein + Carbon dioxide  (cytosol)
   Genes: (g.2651.peg.433 or g.2651.peg.2656) and (g.2651.peg.2306 or g.2651.peg.4135)
   MetaNetX MNXR47557

76. 10-methyl-3-oxo-dodecanoyl-ACPNADP+ oxidoreductase, EC 1.1.1.100
   10-methyl-3-oxo-dodecanoyl-ACP + proton + Nicotinamide adenine dinucleotide phosphate - reduced ⇌ 10-methyl-3-hydroxy-dodecanoyl-ACP + Nicotinamide adenine dinucleotide phosphate  (cytosol)
   Genes: g.2651.peg.2731 or g.2651.peg.4769
   MetaNetX MNXR27646

77. 4-methyl-pentanoyl-ACPmalonyl-[acyl-carrier-protein] C-acyltransferase (decarboxylating), EC 2.3.1.41
   4-methyl-pentanoyl-ACP + proton + Malonyl-[acyl-carrier protein] → 6-methyl-3-oxo-heptanoyl-ACP + acyl carrier protein + Carbon dioxide  (cytosol)
   Genes: (g.2651.peg.2656 or g.2651.peg.433) and (g.2651.peg.4135 or g.2651.peg.2306)
   MetaNetX MNXR47569

78. 6-methyl-3-oxo-heptanoyl-ACPNADP+ oxidoreductase, EC 1.1.1.100
   6-methyl-3-oxo-heptanoyl-ACP + proton + Nicotinamide adenine dinucleotide phosphate - reduced ⇌ 6-methyl-3-hydroxy-heptanoyl-ACP + Nicotinamide adenine dinucleotide phosphate  (cytosol)
   Genes: g.2651.peg.4769 or g.2651.peg.2731
   MetaNetX MNXR27688

79. 3-oxoacyl-[acyl-carrier-protein] synthase (n-C6:0), EC 2.3.1.41
   Butyryl-ACP (n-C4:0ACP) + proton + Malonyl-[acyl-carrier protein] → 3-Oxohexanoyl-[acyl-carrier protein] + acyl carrier protein + Carbon dioxide  (cytosol)
   Genes: (g.2651.peg.433 or g.2651.peg.2656) and (g.2651.peg.4135 or g.2651.peg.2306)
   MetaNetX MNXR81385

80. 3-oxoacyl-[acyl-carrier-protein] reductase (n-C6:0), EC 1.1.1.100
   3-Oxohexanoyl-[acyl-carrier protein] + proton + Nicotinamide adenine dinucleotide phosphate - reduced ⇌ (R)-3-Hydroxyhexanoyl-[acyl-carrier protein] + Nicotinamide adenine dinucleotide phosphate  (cytosol)
   Genes: g.2651.peg.2731 or g.2651.peg.4769
   MetaNetX MNXR68190

81. 6-methyl-heptanoyl-ACPmalonyl-[acyl-carrier-protein] C-acyltransferase (decarboxylating), EC 2.3.1.41
   6-methyl-heptanoyl-ACP + proton + Malonyl-[acyl-carrier protein] → 8-methyl-3-oxo-nonanoyl-ACP + acyl carrier protein + Carbon dioxide  (cytosol)
   Genes: (g.2651.peg.433 or g.2651.peg.2656) and (g.2651.peg.4135 or g.2651.peg.2306)
   MetaNetX MNXR47570

82. 8-methyl-3-oxo-nonanoyl-ACPNADP+ oxidoreductase, EC 1.1.1.100
   8-methyl-3-oxo-nonanoyl-ACP + proton + Nicotinamide adenine dinucleotide phosphate - reduced ⇌ 8-methyl-3-hydroxy-nonanoyl-ACP + Nicotinamide adenine dinucleotide phosphate  (cytosol)
   Genes: g.2651.peg.2731 or g.2651.peg.4769
   MetaNetX MNXR27692

83. 3-oxoacyl-[acyl-carrier-protein] synthase (n-C8:0), EC 2.3.1.41
   proton + Hexanoyl-ACP (n-C6:0ACP) + Malonyl-[acyl-carrier protein] → 3-Oxooctanoyl-[acyl-carrier protein] + acyl carrier protein + Carbon dioxide  (cytosol)
   Genes: (g.2651.peg.433 or g.2651.peg.2656) and (g.2651.peg.2306 or g.2651.peg.4135)
   MetaNetX MNXR81386

84. 3-oxoacyl-[acyl-carrier-protein] reductase (n-C8:0), EC 1.1.1.100
   3-Oxooctanoyl-[acyl-carrier protein] + proton + Nicotinamide adenine dinucleotide phosphate - reduced ⇌ (R)-3-Hydroxyoctanoyl-[acyl-carrier protein] + Nicotinamide adenine dinucleotide phosphate  (cytosol)
   Genes: g.2651.peg.4769 or g.2651.peg.2731
   MetaNetX MNXR68191

85. 8-methyl-nonanoyl-ACPmalonyl-[acyl-carrier-protein] C-acyltransferase (decarboxylating), EC 2.3.1.41
   8-methyl-nonanoyl-ACP + proton + Malonyl-[acyl-carrier protein] → 10-methyl-3-oxo-undecanoyl-ACP + acyl carrier protein + Carbon dioxide  (cytosol)
   Genes: (g.2651.peg.4135 or g.2651.peg.2306) and (g.2651.peg.433 or g.2651.peg.2656)
   MetaNetX MNXR47571

86. 10-methyl-3-oxo-undecanoyl-ACPNADP+ oxidoreductase, EC 1.1.1.100
   10-methyl-3-oxo-undecanoyl-ACP + proton + Nicotinamide adenine dinucleotide phosphate - reduced ⇌ 10-methyl-3-hydroxy-undecanoyl-ACP + Nicotinamide adenine dinucleotide phosphate  (cytosol)
   Genes: g.2651.peg.2731 or g.2651.peg.4769
   MetaNetX MNXR27696

87. beta-ketoacyl-ACP synthase, EC 2.3.1.41
   Acetyl-ACP + proton + Malonyl-[acyl-carrier protein] → acyl carrier protein + Acetoacetyl-ACP + Carbon dioxide  (cytosol)
   Genes: (g.2651.peg.433 or g.2651.peg.2656) and (g.2651.peg.4135 or g.2651.peg.2306)
   MetaNetX MNXR83172

88. 3-oxoacyl-[acyl-carrier-protein] reductase (n-C4:0), EC 1.1.1.100
   Acetoacetyl-ACP + proton + Nicotinamide adenine dinucleotide phosphate - reduced ⇌ (3R)-3-Hydroxyacyl-[acyl-carrier protein] + Nicotinamide adenine dinucleotide phosphate  (cytosol)
   Genes: g.2651.peg.4769 or g.2651.peg.2731
   MetaNetX MNXR74285

Genes: g.2651.peg.2731, g.2651.peg.4769, g.2651.peg.2656, g.2651.peg.433, g.2651.peg.4135, g.2651.peg.2306, g.2651.peg.4347, g.2651.peg.1422, g.2651.peg.3848, g.2651.peg.3790